Organism: Mus musculus (translated from human by orthology)
Evidence: text mining, prediction, high-throughput screens or automatic expansion of pathway diagrams; not curated as such by hand

Text-mined or predicted regulation:
1. Transcription factors without a cited paper, each regulates transcription of [this gene product]: Atf3, Nrf1 [ENCODE-proximal]; Cebpa, Ctcf, Ets1, Foxa1, Foxp1, Hnf4a, Mitf, Stat1, Tfap2c [PAZAR, DoRothEA confidence D]; Zhx2 [ReMap, DoRothEA confidence D]

Target: Sdr39u1
Identifier: Q5M8N4
Protein name: Epimerase family protein SDR39U1